Protoheme biosynthesis in Paracoccus sphaerophysae

Class: Porphyrin-containing compound metabolism. Proteins placed by automatic annotation (unreviewed entries).

Sub-pathway: protoheme from protoporphyrin-IX
Step 1 of 1: protoporphyrin ferrochelatase (EC 4.98.1.1); coproporphyrin ferrochelatase (EC 4.99.1.9). Genes: hemH (IC63_15665, A0A099EUJ6)
  heme b + 2 H(+) = protoporphyrin IX + Fe(2+) [RHEA:22584]
  Fe-coproporphyrin III + 2 H(+) = coproporphyrin III + Fe(2+) [RHEA:49572]
